L-lysine biosynthesis via DAP pathway in Halanaerobium hydrogeniformans

Class: Amino-acid biosynthesis. Proteins placed by automatic annotation (unreviewed entries).

Sub-pathway: (S)-tetrahydrodipicolinate from L-aspartate
Step 1 of 4: aspartate kinase (EC 2.7.2.4). Genes: Halsa_1315 (E4RKS2)
  L-aspartate + ATP = 4-phospho-L-aspartate + ADP [RHEA:23776]
Step 2 of 4: aspartate-semialdehyde dehydrogenase (EC 1.2.1.11). Genes: asd (Halsa_1299, E4RKQ6)
  L-aspartate 4-semialdehyde + phosphate + NADP(+) = 4-phospho-L-aspartate + NADPH + H(+) [RHEA:24284]
Step 3 of 4: 4-hydroxy-tetrahydrodipicolinate synthase (EC 4.3.3.7). Genes: dapA (Halsa_1219, E4RKE0)
  L-aspartate 4-semialdehyde + pyruvate = (2S,4S)-4-hydroxy-2,3,4,5-tetrahydrodipicolinate + H2O + H(+) [RHEA:34171]
Step 4 of 4: 4-hydroxy-tetrahydrodipicolinate reductase (EC 1.17.1.8). Genes: dapB (Halsa_1220, E4RKE1)
  (S)-2,3,4,5-tetrahydrodipicolinate + NADP(+) + H2O = (2S,4S)-4-hydroxy-2,3,4,5-tetrahydrodipicolinate + NADPH + H(+) [RHEA:35331]
  (S)-2,3,4,5-tetrahydrodipicolinate + NAD(+) + H2O = (2S,4S)-4-hydroxy-2,3,4,5-tetrahydrodipicolinate + NADH + H(+) [RHEA:35323]
